A KEGG organism pathway
Organism: Mariprofundus aestuarium (Prokaryotes > Bacteria > other Pseudomonadota > Mariprofundus)
Derived from the reference map by orthology, which does not show that the pathway is active here.

## Genes
- Ga0123461_0376: 16S ribosomal RNA [K01977]
- Ga0123461_0384: 16S ribosomal RNA [K01977]
- Ga0123461_0379: 23S ribosomal RNA [K01980]
- Ga0123461_0387: 23S ribosomal RNA [K01980]
- Ga0123461_0380: 5S ribosomal RNA [K01985]
- Ga0123461_0388: 5S ribosomal RNA [K01985]
- Ga0123461_1847: SSU ribosomal protein S1P [K02945]
- Ga0123461_0842: SSU ribosomal protein S2P [K02967]
- Ga0123461_0340: SSU ribosomal protein S3P [K02982]
- Ga0123461_0359: SSU ribosomal protein S4P [K02986]
- Ga0123461_0351: SSU ribosomal protein S5P [K02988]
- Ga0123461_0875: small subunit ribosomal protein S6 [K02990]
- Ga0123461_0330: SSU ribosomal protein S7P [K02992]
- Ga0123461_0348: SSU ribosomal protein S8P [K02994]
- Ga0123461_1928: SSU ribosomal protein S9P [K02996]
- Ga0123461_0333: SSU ribosomal protein S10P [K02946]
- Ga0123461_0358: SSU ribosomal protein S11P [K02948]
- Ga0123461_0329: SSU ribosomal protein S12P [K02950]
- Ga0123461_0357: small subunit ribosomal protein S13 [K02952]
- Ga0123461_0347: SSU ribosomal protein S14P [K02954]
- Ga0123461_2137: small subunit ribosomal protein S15 [K02956]
- Ga0123461_2028: SSU ribosomal protein S16P [K02959]
- Ga0123461_0343: SSU ribosomal protein S17P [K02961]
- Ga0123461_0873: SSU ribosomal protein S18P [K02963]
- Ga0123461_0338: SSU ribosomal protein S19P [K02965]
- Ga0123461_0782: SSU ribosomal protein S20P [K02968]
- Ga0123461_2374: SSU ribosomal protein S21P [K02970]
- Ga0123461_2462: LSU ribosomal protein L1P [K02863]
- Ga0123461_0337: LSU ribosomal protein L2P [K02886]
- Ga0123461_0334: LSU ribosomal protein L3P [K02906]
- Ga0123461_0335: LSU ribosomal protein L4P [K02926]
- Ga0123461_0346: LSU ribosomal protein L5P [K02931]
- Ga0123461_0349: LSU ribosomal protein L6P [K02933]
- Ga0123461_0871: LSU ribosomal protein L9P [K02939]
- Ga0123461_2461: LSU ribosomal protein L10P [K02864]
- Ga0123461_2463: LSU ribosomal protein L11P [K02867]
- Ga0123461_2460: large subunit ribosomal protein L7/L12 [K02935]
- Ga0123461_1927: LSU ribosomal protein L13P [K02871]
- Ga0123461_0344: LSU ribosomal protein L14P [K02874]
- Ga0123461_0353: LSU ribosomal protein L15P [K02876]
- Ga0123461_0341: LSU ribosomal protein L16P [K02878]
- Ga0123461_0361: LSU ribosomal protein L17P [K02879]
- Ga0123461_0350: LSU ribosomal protein L18P [K02881]
- Ga0123461_1983: LSU ribosomal protein L19P [K02884]
- Ga0123461_0599: LSU ribosomal protein L20P [K02887]
- Ga0123461_2418: LSU ribosomal protein L21P [K02888]
- Ga0123461_0339: LSU ribosomal protein L22P [K02890]
- Ga0123461_0336: LSU ribosomal protein L23P [K02892]
- Ga0123461_0345: LSU ribosomal protein L24P [K02895]
- Ga0123461_1939: LSU ribosomal protein L25P [K02897]
- Ga0123461_2417: LSU ribosomal protein L27P [K02899]
- Ga0123461_1145: LSU ribosomal protein L28P [K02902]
- Ga0123461_0342: LSU ribosomal protein L29P [K02904]
- Ga0123461_0352: LSU ribosomal protein L30P [K02907]
- Ga0123461_2419: LSU ribosomal protein L31P [K02909]
- Ga0123461_0861: LSU ribosomal protein L32P [K02911]
- Ga0123461_2467: LSU ribosomal protein L33P [K02913]
- Ga0123461_2486: large subunit ribosomal protein L34 [K02914]
- Ga0123461_0598: LSU ribosomal protein L35P [K02916]

The pathway described above: Ribosome - Mariprofundus aestuarium
KEGG pathway maes03010
Class: Genetic Information Processing > Translation
